23S rRNA modification in Bacillus thuringiensis serovar kurstaki HD73

Genome GCF_000338755.1 (Bacilli); 8 of 12 orthologous groups present.

- RlmH, 23S rRNA pseudoU1915 N3-methylase RlmH (COG1576; EC 2.1.1.177): HD73_RS29265 (WP_001027003.1, 159 aa)
  pseudouridine(1915) in 23S rRNA + S-adenosyl-L-methionine = N(3)-methylpseudouridine(1915) in 23S rRNA + S-adenosyl-L-homocysteine + H(+)
- RlmK, 23S rRNA G2069 N7-methylase RlmK or C1962 C5-methylase RlmI (COG1092; EC 2.1.1.264): HD73_RS24075 (WP_001255971.1, 399 aa)
  guanosine(2069) in 23S rRNA + S-adenosyl-L-methionine = N(2)-methylguanosine(2069) in 23S rRNA + S-adenosyl-L-homocysteine + H(+)
- RlmL, 23S rRNA G2445 N2-methylase RlmL (COG0116; EC 2.1.1.173): HD73_RS09280 (WP_000521223.1, 379 aa)
  guanosine(2445) in 23S rRNA + S-adenosyl-L-methionine = N(2)-methylguanosine(2445) in 23S rRNA + S-adenosyl-L-homocysteine + H(+)
- RlmN, 23S rRNA A2503 and tRNA A37 adenine C2-methylase RlmN (COG0820; EC 2.1.1.192): HD73_RS20640 (WP_000450541.1, 362 aa)
  (1) adenosine(2503) in 23S rRNA + 2 reduced [2Fe-2S]-[ferredoxin] + 2 S-adenosyl-L-methionine = 2-methyladenosine(2503) in 23S rRNA + 5'-deoxyadenosine + L-methionine + 2 oxidized [2Fe-2S]-[ferredoxin] + S-adenosyl-L-homocysteine. (2) adenosine(37) in tRNA + 2 reduced [2Fe-2S]-[ferredoxin] + 2 S-adenosyl-L-methionine = 2-methyladenosine(37) in tRNA + 5'-deoxyadenosine + L-methionine + 2 oxidized [2Fe-2S]-[ferredoxin] + S-adenosyl-L-homocysteine
- RlhA, 23S rRNA C2501 and tRNA U34 5'-hydroxylation protein RlhA/YrrN/YrrO (COG0826): HD73_RS23345 (WP_000217974.1, 426 aa), HD73_RS23350 (WP_000742807.1, 309 aa)
- RluA, 23S rRNA- or tRNA-specific pseudouridine synthase RluA (COG0564; EC 5.4.99.28;EC 5.4.99.29): HD73_RS07455 (WP_001079131.1, 297 aa), HD73_RS07910 (WP_000448324.1, 307 aa), HD73_RS20775 (WP_000005830.1, 302 aa), HD73_RS26630 (WP_001174574.1, 165 aa)
  uridine(32) in tRNA = pseudouridine(32) in tRNA; uridine(746) in 23S rRNA = pseudouridine(746) in 23S rRNA
- MrnC, 23S rRNA maturation mini-RNase III (COG1939; EC 3.1.26.-): HD73_RS00510 (WP_000564261.1, 135 aa)
- YhaM, 23S rRNA maturation 3'-5' exoribonuclease YhaM (COG3481): HD73_RS06225 (WP_000726639.1, 314 aa)
Not found in this genome: RlmE (COG0293), RlmF (COG3129), RlmJ (COG2961), RlmM (COG2933)
